EMBL GEMs Geodermatophilus soli DSM 45843: Nucleotide Salvage Pathway
Organism: Geodermatophilus soli DSM 45843
75 reactions and 62 genes.
The model file names no subsystems; reactions are grouped by the subsystem or pathway that their identifiers have in BiGG, VMH, KEGG or MetaCyc, so a group may be only a fragment of its pathway.

reaction | equation | compartment | EC | gene rule | PMID
ADA: Adenosine deaminase | Adenosine + H+ + H2O => Inosine + Ammonium | cytosol | 3.5.4.4 | WP_091237781.1 or WP_091243519.1 | -
INSH: Inosine hydrolase | H2O + Inosine => Hypoxanthine + D-Ribose | cytosol | 3.2.2.8 | WP_091247429.1 | -
HXAND: Hypoxanthine dehydrogenase | H2O + Hypoxanthine + NAD+ => H+ + NADH + Xanthine | cytosol | 1.17.1.4 | WP_091237925.1 or WP_091239764.1 or (WP_091240508.1 and WP_091240513.1) | -
PUNP7: Purine-nucleoside phosphorylase (Xanthosine) | Phosphate + Xanthosine <=> Alpha-D-Ribose 1-phosphate + Xanthine | cytosol | 2.4.2.1 | WP_091243471.1 | -
PUNP1: Purine-nucleoside phosphorylase (Adenosine) | Adenosine + Phosphate <=> Adenine + Alpha-D-Ribose 1-phosphate | cytosol | 2.4.2.1 | WP_091243471.1 | -
ADPT: Adenine phosphoribosyltransferase | Adenine + 5-Phospho-alpha-D-ribose 1-diphosphate => AMP + Diphosphate | cytosol | 2.4.2.8 | WP_091245756.1 | -
PUNP2: Purine-nucleoside phosphorylase (Deoxyadenosine) | Deoxyadenosine + Phosphate <=> 2-Deoxy-D-ribose 1-phosphate + Adenine | cytosol | 2.4.2.1 | WP_091243471.1 | -
DURIPP: Deoxyuridine phosphorylase | Deoxyuridine + Phosphate <=> 2-Deoxy-D-ribose 1-phosphate + Uracil | cytosol | 2.4.2.4 | - | -
PUNP4: Purine-nucleoside phosphorylase (Deoxyguanosine) | Deoxyguanosine + Phosphate <=> 2-Deoxy-D-ribose 1-phosphate + Guanine | cytosol | 2.4.2.4 | WP_091243471.1 | -
PUNP6: Purine-nucleoside phosphorylase (Deoxyinosine) | Deoxyinosine + Phosphate <=> 2-Deoxy-D-ribose 1-phosphate + Hypoxanthine | cytosol | 2.4.2.4 | WP_091243471.1 | -
TMDPP: Thymidine phosphorylase | Phosphate + Thymidine <=> 2-Deoxy-D-ribose 1-phosphate + Thymine | cytosol | 2.4.2.4 | WP_091243527.1 | -
HXPRT: Hypoxanthine phosphoribosyltransferase (Hypoxanthine) | Hypoxanthine + 5-Phospho-alpha-D-ribose 1-diphosphate => IMP + Diphosphate | cytosol | 2.4.2.8 | WP_091246447.1 or WP_091247322.1 | -
PUNP5: Purine-nucleoside phosphorylase (Inosine) | Inosine + Phosphate <=> Hypoxanthine + Alpha-D-Ribose 1-phosphate | cytosol | 2.4.2.15 | WP_091243471.1 | -
PUNP3: Purine-nucleoside phosphorylase (Guanosine) | Guanosine + Phosphate <=> Guanine + Alpha-D-Ribose 1-phosphate | cytosol | 2.4.2.15 | WP_091243471.1 | -
GUAD: Guanine deaminase | Guanine + H+ + H2O => Ammonium + Xanthine | cytosol | 3.5.4.3 | WP_091240501.1 or WP_091249099.1 | -
XAND: Xanthine dehydrogenase | H2O + NAD+ + Xanthine => H+ + NADH + Urate | cytosol | 1.17.1.4 | WP_091237925.1 or WP_091239764.1 or WP_091246564.1 or (WP_091240508.1 and WP_091240513.1) | -
XPPT: Xanthine phosphoribosyltransferase | 5-Phospho-alpha-D-ribose 1-diphosphate + Xanthine => Diphosphate + Xanthosine 5'-phosphate | cytosol | 2.4.2.8 | WP_091247322.1 | -
GUAPRT: Guanine phosphoribosyltransferase | Guanine + 5-Phospho-alpha-D-ribose 1-diphosphate => GMP + Diphosphate | cytosol | 2.4.2.8 | WP_091245756.1 or WP_091247322.1 | -
GK1: Guanylate kinase (GMP:ATP) | ATP + GMP <=> ADP + GDP | cytosol | 2.7.4.8 | WP_091245209.1 | -
UPPRT: Uracil phosphoribosyltransferase | 5-Phospho-alpha-D-ribose 1-diphosphate + Uracil => Diphosphate + UMP | cytosol | 2.4.2.9 | WP_091244187.1 or WP_091245740.1 | -
UMPK: UMP kinase | ATP + UMP <=> ADP + UDP | cytosol | 2.7.4.4 | WP_091241749.1 or WP_091243190.1 | -
ADK1: Adenylate kinase | AMP + ATP <=> 2 ADP | cytosol | 2.7.4.3 | WP_091238777.1 or WP_091240986.1 | -
ADK3: Adentylate kinase (GTP) | AMP + GTP <=> ADP + GDP | cytosol | 2.7.4.4 | WP_091238777.1 | -
ADNCYC: Adenylate cyclase | ATP => CAMP + Diphosphate | cytosol | 4.6.1.1 | WP_091237946.1 or WP_091243086.1 or WP_091247530.1 | -
PDE1: 3',5'-cyclic-nucleotide phosphodiesterase | CAMP + H2O => AMP + H+ | cytosol | 3.1.4.53 | WP_091247193.1 | -
ADNK1: Adenosine kinase | Adenosine + ATP => ADP + AMP + H+ | cytosol | 2.7.1.74 | WP_091238777.1 or WP_091245628.1 | -
AP4AS: Ap4A synthetase | 2 ATP + H+ => P1,P4-Bis(5'-adenosyl) tetraphosphate + Diphosphate | cytosol | 2.7.7 | WP_091246353.1 | -
AP4AH: Ap4A hydrolase | P1,P4-Bis(5'-adenosyl) tetraphosphate + H2O => 2 ADP + 2 H+ | cytosol | 3.6.1.41 | - | -
ATPHs: ATP amine hydrolysis (spontaneous) | ATP + H+ + H2O => ITP + Ammonium | cytosol | 3.5.4.18 | none (spontaneous) | -
ADK4: Adentylate kinase (ITP) | AMP + ITP <=> ADP + IDP | cytosol | - | WP_091238777.1 | -
NTP10: Nucleoside-triphosphatase (ITP) | H2O + ITP => H+ + IDP + Phosphate | cytosol | 3.6.1.5 | WP_091243055.1 | -
NTPP9: Nucleoside triphosphate pyrophosphorylase (itp) | H2O + ITP => H+ + IMP + Diphosphate | cytosol | 3.6.1.8 | WP_091243600.1 or WP_091244327.1 | -
CSND: Cytosine deaminase | Cytosine + H+ + H2O => Ammonium + Uracil | cytosol | 3.5.4.1 | WP_091244499.1 or WP_091246395.1 or WP_091249936.1 | -
CYTD: Cytidine deaminase | Cytidine + H+ + H2O => Ammonium + Uridine | cytosol | 3.5.4.5 | WP_091243531.1 | -
CYTK1: Cytidylate kinase (CMP) | ATP + CMP <=> ADP + CDP | cytosol | 2.7.4.25 | WP_091241749.1 | -
NDPK3: Nucleoside-diphosphate kinase (ATP:CDP) | ATP + CDP <=> ADP + CTP | cytosol | 2.7.4.6 | WP_091245029.1 | -
NTP5: Nucleoside-triphosphatase (CTP) | CTP + H2O => CDP + H+ + Phosphate | cytosol | 3.6.1.5 | WP_091243055.1 | -
RNDR3: Ribonucleoside-diphosphate reductase (CDP) | CDP + Reduced thioredoxin => DCDP + H2O + Oxidized thioredoxin | cytosol | 1.17.4.1 | WP_091243126.1 or WP_091247593.1 or WP_091248324.1 | -
CYTK2: Cytidylate kinase (dCMP) | ATP + DCMP <=> ADP + DCDP | cytosol | 2.7.4.25 | WP_091241749.1 | -
NDPK7: Nucleoside-diphosphate kinase (ATP:dCDP) | ATP + DCDP <=> ADP + DCTP | cytosol | 2.7.4.6 | WP_091245029.1 | -
NTPP3: Nucleoside triphosphate pyrophosphorylase (dctp) | DCTP + H2O => DCMP + H+ + Diphosphate | cytosol | 3.6.1.65 | WP_091238259.1 or WP_091243600.1 | -
NTPP4: Nucleoside triphosphate pyrophosphorylase (ctp) | CTP + H2O => CMP + H+ + Diphosphate | cytosol | 3.6.1.8 | WP_091238259.1 or WP_091243600.1 | -
DADA: Deoxyadenosine deaminase | Deoxyadenosine + H+ + H2O => Deoxyinosine + Ammonium | cytosol | 3.5.4.4 | WP_091237781.1 | -
DGUNC: Diguanylate cyclase | 2 GTP => 2 Diphosphate + Cyclic diguanosine monophosphate | cytosol | - | WP_091239792.1 or WP_091241385.1 or WP_091241890.1 or WP_091244821.1 or WP_091246108.1 or WP_091246493.1 or WP_091246561.1 or WP_091246695.1 or WP_091248042.1 or WP_091248104.1 or WP_091249159.1 or WP_091249195.1 | -
DURIK1: Deoxyuridine kinase (ATP:Deoxyuridine) | ATP + Deoxyuridine => ADP + DUMP + H+ | cytosol | 2.7.1.21 | WP_091241544.1 | -
TMDS: Thymidylate synthase | DUMP + 5,10-Methylenetetrahydrofolate => 7,8-Dihydrofolate + DTMP | cytosol | 2.1.1.45 | WP_091246928.1 or WP_091248182.1 or WP_091248603.1 | -
DTMPK: DTMP kinase | ATP + DTMP <=> ADP + DTDP | cytosol | 2.7.4.9 | WP_091246298.1 | -
NDPK4: Nucleoside-diphosphate kinase (ATP:dTDP) | ATP + DTDP <=> ADP + DTTP | cytosol | 2.7.4.6 | WP_091245029.1 | -
NTPP7: Nucleoside triphosphate pyrophosphorylase (dttp) | DTTP + H2O => DTMP + H+ + Diphosphate | cytosol | 3.6.1.19 | WP_091243600.1 | -
GTPH1: GTP diphosphohydrolase | GTP + 2 H2O => GMP + 2 H+ + 2 Phosphate | cytosol | 3.6.1.5 | WP_091245275.1 | -
GTPHs: GTP amine hydrolysis (spontaneous) | GTP + H+ + H2O => Ammonium + XTP | cytosol | - | none (spontaneous) | -
NTPP11: Nucleoside triphosphate pyrophosphorylase (xtp) | H2O + XTP => H+ + Diphosphate + Xanthosine 5'-phosphate | cytosol | 3.6.1.66 | WP_091244327.1 | -
LDGUNPD: Linear diguanylate phosphodiesterase | H2O + 5-Phosphoguanylyl(3->5)guanosine => 2 GMP + H+ | cytosol | - | - | -
NDPK1: Nucleoside-diphosphate kinase (ATP:GDP) | ATP + GDP <=> ADP + GTP | cytosol | 2.7.4.6 | WP_091245029.1 | -
NDPK2: Nucleoside-diphosphate kinase (ATP:UDP) | ATP + UDP <=> ADP + UTP | cytosol | 2.7.4.6 | WP_091245029.1 | -
NTPP8: Nucleoside triphosphate pyrophosphorylase (utp) | H2O + UTP => H+ + Diphosphate + UMP | cytosol | 3.6.1.8 | WP_091243600.1 | -
RNTR4c: Ribonucleoside-triphosphate reductase (UTP) (flavodoxin) | UTP + Flavodoxin (reduced) - obsolete => DUTP + H2O + Flavodoxin (oxidized) - obsolete | cytosol | - | - | -
DUTPDP: DUTP diphosphatase | DUTP + H2O => DUMP + H+ + Diphosphate | cytosol | 3.6.1.23 | WP_091243600.1 or WP_091249575.1 | -
NDPK6: Nucleoside-diphosphate kinase (ATP:dUDP) | ATP + DUDP <=> ADP + DUTP | cytosol | 2.7.4.6 | WP_091245029.1 | -
NNATr: Nicotinate-nucleotide adenylyltransferase | ATP + H+ + Nicotinate D-ribonucleotide <=> Deamino-NAD+ + Diphosphate | cytosol | 2.7.7.18 | WP_091245039.1 | -
NTP3: Nucleoside-triphosphatase (GTP) | GTP + H2O => GDP + H+ + Phosphate | cytosol | 3.6.5.6 | WP_091243055.1 | -
NTPP2: Nucleoside triphosphate pyrophosphorylase (gtp) | GTP + H2O => GMP + H+ + Diphosphate | cytosol | 3.6.1.8 | WP_091243600.1 | -
NTPP6: Nucleoside triphosphate pyrophosphorylase (atp) | ATP + H2O => AMP + H+ + Diphosphate | cytosol | 3.6.1.8 | WP_091243600.1 | -
RNDR1: Ribonucleoside-diphosphate reductase (ADP) | ADP + Reduced thioredoxin => DADP + H2O + Oxidized thioredoxin | cytosol | 1.17.4.1 | WP_091243126.1 or WP_091247593.1 or WP_091248324.1 | -
DADK: Deoxyadenylate kinase | ATP + DAMP <=> ADP + DADP | cytosol | 2.7.4.3 | WP_091237811.1 or WP_091238777.1 or WP_091240986.1 | -
NDPK8: Nucleoside-diphosphate kinase (ATP:dADP) | ATP + DADP <=> ADP + DATP | cytosol | 2.7.4.6 | WP_091245029.1 | -
NTPP5: Nucleoside triphosphate pyrophosphorylase (datp) | DATP + H2O => DAMP + H+ + Diphosphate | cytosol | 3.6.1.19 | WP_091243600.1 | -
RNDR2: Ribonucleoside-diphosphate reductase (GDP) | GDP + Reduced thioredoxin => DGDP + H2O + Oxidized thioredoxin | cytosol | 1.17.4.1 | WP_091243126.1 or WP_091247593.1 or WP_091248324.1 | -
DGK1: Deoxyguanylate kinase (dGMP:ATP) | ATP + DGMP <=> ADP + DGDP | cytosol | 2.7.4.8 | WP_091245209.1 | -
NDPK5: Nucleoside-diphosphate kinase (ATP:dGDP) | ATP + DGDP <=> ADP + DGTP | cytosol | 2.7.4.6 | WP_091245029.1 | -
NTPP1: Nucleoside triphosphate pyrophosphorylase (dgtp) | DGTP + H2O => DGMP + H+ + Diphosphate | cytosol | 3.6.1.19 | WP_091243600.1 | -
NTPTP1: Nucleoside triphosphate tripolyhydrolase | DGTP + H2O => Deoxyguanosine + Inorganic triphosphate | cytosol | 3.1.5.1 | WP_091241436.1 | -
RNDR4: Ribonucleoside-diphosphate reductase (UDP) | Reduced thioredoxin + UDP => DUDP + H2O + Oxidized thioredoxin | cytosol | 1.17.4.1 | WP_091243126.1 or WP_091247593.1 or WP_091248324.1 | -
TMDK1: Thymidine kinase (ATP:thymidine) | ATP + Thymidine => ADP + DTMP + H+ | cytosol | 2.7.1.21 | WP_091241544.1 | -
XTSNH: Xanthosine hydrolase | H2O + Xanthosine => D-Ribose + Xanthine | cytosol | 3.2.2.1 | WP_091247429.1 | -

Genes: WP_091237781.1, WP_091243519.1, WP_091238777.1, WP_091240986.1, WP_091237946.1, WP_091243086.1, WP_091247530.1, WP_091245628.1, WP_091245756.1, WP_091246353.1, WP_091244499.1, WP_091246395.1, WP_091249936.1, WP_091243531.1, WP_091241749.1, WP_091237811.1, WP_091245209.1, WP_091239792.1, WP_091241385.1, WP_091241890.1, WP_091244821.1, WP_091246108.1, WP_091246493.1, WP_091246561.1, WP_091246695.1, WP_091248042.1, WP_091248104.1, WP_091249159.1, WP_091249195.1, WP_091246298.1, WP_091241544.1, WP_091243600.1, WP_091249575.1, WP_091245275.1, WP_091240501.1, WP_091249099.1, WP_091247322.1, WP_091237925.1, WP_091239764.1, WP_091240508.1, WP_091240513.1, WP_091246447.1, WP_091247429.1, WP_091245029.1, WP_091245039.1, WP_091243055.1, WP_091244327.1, WP_091238259.1, WP_091241436.1, WP_091247193.1, WP_091243471.1, WP_091243126.1, WP_091247593.1, WP_091248324.1, WP_091243527.1, WP_091246928.1, WP_091248182.1, WP_091248603.1, WP_091243190.1, WP_091244187.1, WP_091245740.1, WP_091246564.1